One subsystem of EMBL GEMs Loktanella tamlensis DSM 26879, a genome-scale metabolic model of Loktanella tamlensis DSM 26879: 3 reactions and 1 gene.
The model file names no subsystems; reactions are grouped by the subsystem or pathway that their identifiers have in BiGG, VMH, KEGG or MetaCyc, so a group may be only a fragment of its pathway.

reaction | equation | compartment | EC | gene rule | PMID
Dihydroneopterin aldolase | Dihydroneopterin → Glycolaldehyde + 2 Amino 4 hydroxy 6 hydroxymethyl 7 8 dihydropteridine | cytosol | - | - | -
Dihydropteroate synthase | 4-Aminobenzoate + 2 Amino 4 hydroxy 6 hydroxymethyl 7 8 dihydropteridine → Dihydropteroate + H2O | cytosol | - | WP_090199240.1 | -
PABB | Chorismate + Ammonium → 4-amino-4-deoxychorismate + H2O | cytosol | 2.6.1.85 | - | -

Subsystem: Folate biosynthesis